Clusters of the STRING functional association network
Organism: Bifidobacterium adolescentis ATCC 15703

Pyrimidine ribonucleotide metabolic process, and Amidohydrolase-related: upp, BAD_RS00965, carA, carB, pyrF, pyrB, pyrI, pyrC, pyrK, pyrD, pyrE, pyrH, pucH, BAD_RS07070, BAD_RS07700
Mostly uncharacterized, incl. Bacterial chemotaxis, and Helix-turn-helix XRE-family like proteins: BAD_RS09225, BAD_RS09230, BAD_RS08975, BAD_RS00100, lhr, BAD_RS05385, BAD_RS05400, BAD_RS07160, BAD_RS07165, BAD_1355, BAD_RS07180, BAD_RS07195
Mixed, incl. Fatty acid degradation, and DEAD/DEAH box helicase domain: BAD_RS09225, BAD_RS09230, BAD_RS08975, BAD_RS00100, lhr, BAD_RS05385, BAD_RS05400
Mixed, incl. Bacterial chemotaxis, and Helix-turn-helix XRE-family like proteins: BAD_RS07160, BAD_RS07165, BAD_1355, BAD_RS07180, BAD_RS07195
De novo UMP biosynthetic process, and Amidohydrolase family: BAD_RS00965, carA, carB, pyrB, pyrI, pyrC, pyrF, pyrK, pyrD, pyrE
Drug resistance transporter EmrB-like, and Two-component system: BAD_RS09340, BAD_RS09455, BAD_1490, BAD_RS07830, BAD_1492
Mixed, incl. Response to virus, and Protein of unknown function DUF805: ribAB, pra, rps8E, BAD_RS00920, BAD_RS06205, cas2, cas1, cas4, cas7c, BAD_RS09390, BAD_RS09395, cas5c, cas3, BAD_RS06585, BAD_RS06590, BAD_RS06595, BAD_RS06600, BAD_RS06605, cheA, BAD_RS06620, BAD_RS06625, BAD_RS06630, BAD_1251, BAD_1252, BAD_1265, BAD_1266, BAD_1267, BAD_1268, BAD_RS06745, BAD_RS06750, speE, BAD_RS06755
Pyrimidine biosynthesis: pyrC, pyrF, pyrK, pyrD, pyrE
Mixed, incl. Response to virus, and Protein of unknown function DUF805: BAD_RS00920, BAD_RS06205, cas2, cas1, cas4, cas7c, BAD_RS09390, BAD_RS09395, cas5c, cas3, BAD_RS06585, BAD_RS06590, BAD_RS06595, BAD_RS06600, BAD_RS06605, cheA, BAD_RS06620, BAD_RS06625, BAD_RS06630, BAD_1251, BAD_1252, BAD_RS06755
Mixed, incl. Protein of unknown function DUF805, and Macromolecule localization: BAD_RS00920, BAD_RS06205, BAD_RS06585, BAD_RS06590, BAD_RS06595, BAD_RS06600, BAD_RS06605, cheA, BAD_RS06620, BAD_RS06625, BAD_RS06630, BAD_1251, BAD_1252, BAD_RS06755
Mixed, incl. Protein of unknown function DUF805, and Inhibition of nitric oxide production: BAD_RS00920, BAD_RS06620, BAD_RS06625, BAD_RS06630, BAD_RS06755
Mixed, incl. Protein secretion, and Kinase: BAD_RS06585, BAD_RS06590, BAD_RS06595, BAD_RS06600, BAD_RS06605, cheA
Response to virus, and CRISPR-associated protein, Csd1-type: cas2, cas1, cas4, cas7c, BAD_RS09390, BAD_RS09395, cas5c, cas3
Mixed, incl. DNA-binding: BAD_1265, BAD_1266, BAD_1267, BAD_1268, BAD_RS06745, BAD_RS06750, speE
Mixed, incl. Abi-like protein, and Nucleotidyltransferase domain: BAD_RS00065, BAD_RS01060, BAD_RS01065, BAD_RS03270, BAD_0616, BAD_0617, BAD_0975, BAD_RS05225, mntA, BAD_RS05235, BAD_0979, BAD_RS05250, BAD_RS07235
Mixed, incl. Nucleotidyltransferase domain, and Metallo-dependent phosphatase-like: BAD_RS01060, BAD_RS01065, mntA, BAD_RS05235, BAD_0979, BAD_RS05250
Mixed, incl. Ribonucleoside hydrolase-like, and Xanthine/uracil permease: pbuX, xpt, BAD_RS06105, iunH2, BAD_RS08175, BAD_RS08180
Carbon metabolism, and Pentose and glucuronate interconversions: fba, gnd, BAD_RS01050, pgi, BAD_RS01675, ywbC, BAD_RS01685, rbtT, BAD_RS01695, BAD_RS01700, rpiA, pgm, gpm, xylA, xylB, BAD_RS02295, BAD_RS02310, glmS, BAD_RS03300, gnt, pgl, BAD_RS03350, zwf2, eno, pyk, BAD_RS03665, rpe, tkt, tal-2, tpi, pgk, BAD_RS04640, BAD_RS04655, glmU, prsA2, ppgK, gap, BAD_RS05815, BAD_RS05820, mrsA, araA, araD, BAD_RS07450, BAD_RS07455, BAD_RS07460, prsA1, rbsK, BAD_RS08290
Carbon metabolism, and Pentose and glucuronate interconversions: fba, gnd, BAD_RS01050, pgi, BAD_RS01675, ywbC, BAD_RS01685, rbtT, BAD_RS01695, BAD_RS01700, rpiA, pgm, gpm, xylA, xylB, BAD_RS02295, BAD_RS02310, glmS, BAD_RS03300, gnt, pgl, BAD_RS03350, zwf2, eno, pyk, BAD_RS03665, rpe, tkt, tal-2, tpi, pgk, BAD_RS04640, BAD_RS04655, glmU, prsA2, ppgK, gap, BAD_RS05815, BAD_RS05820, mrsA, prsA1, rbsK, BAD_RS08290
Pentose phosphate pathway, and Glycolysis: fba, gnd, BAD_RS01050, pgi, rpiA, pgm, gpm, glmS, BAD_RS03300, gnt, pgl, BAD_RS03350, zwf2, eno, pyk, BAD_RS03665, rpe, tkt, tal-2, tpi, pgk, BAD_RS04640, BAD_RS04655, glmU, prsA2, ppgK, gap, mrsA, prsA1, rbsK
Pentose phosphate pathway, and Glycolysis: fba, gnd, BAD_RS01050, pgi, rpiA, pgm, gpm, BAD_RS03300, gnt, pgl, BAD_RS03350, zwf2, eno, pyk, BAD_RS03665, rpe, tkt, tal-2, tpi, pgk, BAD_RS04640, BAD_RS04655, ppgK, gap
Glycolysis, and Transketolase C-terminal/Pyruvate-ferredoxin oxidoreductase domain II: fba, pgi, pgm, gpm, eno, pyk, BAD_RS03665, tkt, tal-2, tpi, pgk, BAD_RS04640, ppgK, gap
Glycolysis, and Transketolase or transaldolase activity: fba, eno, pyk, tkt, tal-2, tpi, pgk, gap
Pentose-phosphate shunt: gnd, BAD_RS01050, rpiA, gnt, rpe
Mixed, incl. Ribose-phosphate pyrophosphokinase, and Carbohydrate kinase PfkB: glmS, glmU, prsA2, mrsA, prsA1, rbsK
Mixed, incl. ROK family, and D-xylose metabolic process: BAD_RS01675, ywbC, BAD_RS01685, rbtT, BAD_RS01695, BAD_RS01700, xylA, xylB, BAD_RS02295, BAD_RS02310, BAD_RS05815, BAD_RS05820, BAD_RS08290
ROK family, and D-xylose metabolic process: xylA, xylB, BAD_RS02295, BAD_RS02310, BAD_RS05815, BAD_RS05820
Pentose catabolic process, and Carbohydrate kinase, FGGY, C-terminal: araA, araD, BAD_RS07450, BAD_RS07455, BAD_RS07460
LacI-type HTH domain, and Phosphotransferase system (PTS): BAD_RS00395, rbsR, ptsI, ptsG, BAD_RS01945, BAD_RS02250, BAD_RS02395, BAD_RS05180, BAD_RS06080, lacS, BAD_RS06285, rbsR-2, BAD_RS07030, BAD_RS07065, rbsR-3, BAD_RS08015, BAD_RS08170, BAD_RS08215, BAD_RS08335, lacS-2, BAD_RS08460
Helix_turn _helix lactose operon repressor, and Import into cell: rbsR, ptsI, ptsG, BAD_RS01945, BAD_RS02250, BAD_RS02395, BAD_RS06080, rbsR-2, BAD_RS07030, BAD_RS07065, BAD_RS08015, BAD_RS08215, BAD_RS08335
Helix_turn _helix lactose operon repressor: rbsR, BAD_RS02250, BAD_RS02395, BAD_RS06080, rbsR-2, BAD_RS07030, BAD_RS08335
Mixed, incl. Lactose permease-like, and Bacterial regulatory proteins, lacI family: BAD_RS00395, BAD_RS05180, lacS, BAD_RS06285, BAD_RS08170, lacS-2, BAD_RS08460
Mixed, incl. Phenylalanine, tyrosine and tryptophan biosynthesis, and Phospholipid metabolic process: pabA, BAD_RS00835, BAD_RS00975, gpsA, aroG2, aroG, BAD_RS01950, BAD_RS02920, aroA, BAD_RS03720, BAD_RS03725, alaS, ruvX, mltG, rne, aroC, aroB, aroQ, cdsA, hisF, hisI, trpE, trpBC, trpA, lgt, hisE, hisG, pgsA, BAD_RS04245, BAD_RS04250, BAD_RS04255, BAD_RS04375, aroE, BAD_RS05415, trpD, pgsA3, tyrA, pheA, hisA, hisH, hisB, hisC, hisD, BAD_RS07215, BAD_RS07650
Mixed, incl. Phenylalanine, tyrosine and tryptophan biosynthesis, and Histidine biosynthesis: pabA, BAD_RS00835, BAD_RS00975, gpsA, aroG2, aroG, BAD_RS01950, BAD_RS02920, aroA, aroC, aroB, aroQ, cdsA, hisF, hisI, trpE, trpBC, trpA, lgt, hisE, hisG, pgsA, BAD_RS04245, BAD_RS04250, BAD_RS04255, BAD_RS04375, aroE, BAD_RS05415, trpD, pgsA3, tyrA, pheA, hisA, hisH, hisB, hisC, hisD, BAD_RS07215, BAD_RS07650
Phenylalanine, tyrosine and tryptophan biosynthesis, and Histidine biosynthesis: pabA, aroG2, aroG, aroA, aroC, aroB, aroQ, hisF, hisI, trpE, trpBC, trpA, hisE, hisG, aroE, trpD, tyrA, pheA, hisA, hisH, hisB, hisC, hisD, BAD_RS07215, BAD_RS07650
Aromatic amino acid family metabolic process: pabA, aroA, aroC, aroB, aroQ, trpE, trpBC, trpA, aroE, trpD, tyrA, pheA, BAD_RS07650
Chorismate biosynthetic process: aroA, aroC, aroB, aroQ, aroE
Tryptophan biosynthesis: pabA, trpE, trpBC, trpA, trpD
Histidine biosynthesis: hisF, hisI, hisE, hisG, hisA, hisH, hisB, hisC, hisD, BAD_RS07215
Histidine biosynthesis: hisF, hisI, hisA, hisH, hisB
